Pyrimidine metabolism - Streptomyces glycanivorans
KEGG pathway sgly00240
Organism: Streptomyces glycanivorans (Prokaryotes > Bacteria > Actinomycetota > Streptomyces)
Derived from the reference map by orthology, which does not show that the pathway is active here.
Only part of this genome's gene assignments is listed here.
Class: Metabolism > Nucleotide metabolism

## Pyrimidine deoxyribonucleotide biosynthesis, UDP => dTTP (module M00938, complete in this genome)
(1) UDP => dUDP. Reaction R02018.
(2) dUDP <=> dUTP. ATP + dUDP <=> ADP + dUTP (R02331, EC 2.7.4.6). Catalysed by nucleoside-diphosphate kinase: ndk (P8A20_24125).
(3) dUTP => dUMP. dUTP + H2O <=> dUMP + Diphosphate (R02100, EC 3.6.1.23). Catalysed by dUTP diphosphatase: dut (P8A20_08825).
(4) dUMP => dTMP. 5,10-Methylenetetrahydrofolate + dUMP + NADPH + H+ <=> Tetrahydrofolate + dTMP + NADP+ (R06613, EC 2.1.1.148). Catalysed by thymidylate synthase (FAD): thyX (P8A20_09410).
(5) dTMP => dTDP. ATP + dTMP <=> ADP + dTDP (R02094, EC 2.7.4.9). Catalysed by dTMP kinase: P8A20_16085.
(6) dTDP <=> dTTP. ATP + dTDP <=> ADP + dTTP (R02093, EC 2.7.4.6). Catalysed by nucleoside-diphosphate kinase: ndk.

## Pyrimidine ribonucleotide biosynthesis, UMP => UDP/UTP,CDP/CTP (module M00052, partly present)
(1) UMP <=> UDP. ATP + UMP <=> ADP + UDP (R00158, EC 2.7.4.22). Catalysed by uridylate kinase: pyrH (P8A20_09830).
(2) UDP <=> UTP. ATP + UDP <=> ADP + UTP (R00156, EC 2.7.4.6). Catalysed by nucleoside-diphosphate kinase: ndk.
(3) UTP => CTP. Reaction R00571 or R00573.
(4) CTP <=> CDP. ATP + CDP <=> ADP + CTP (R00570, EC 2.7.4.6). Catalysed by nucleoside-diphosphate kinase: ndk.

## Further reactions
  5,6-Dihydrouracil <=> 3-Ureidopropionate. 5,6-Dihydrouracil + H2O <=> 3-Ureidopropionate (R02269, EC 3.5.2.2). Catalysed by dihydropyrimidinase: hydA (P8A20_05365).
  (R)-5,6-Dihydrothymine <=> (R)-3-Ureidoisobutyrate. (R)-5,6-Dihydrothymine + H2O <=> (R)-3-Ureidoisobutyrate (R03055, EC 3.5.2.2). Catalysed by dihydropyrimidinase: hydA.
  L-Glutamine => Carbamoyl phosphate. 2 ATP + L-Glutamine + HCO3- + H2O <=> 2 ADP + Orthophosphate + L-Glutamate + Carbamoyl phosphate (R00575, EC 6.3.5.5). Catalysed by carbamoyl-phosphate synthase large subunit: carB (P8A20_31310); carbamoyl-phosphate synthase small subunit: carA (P8A20_31305).
  Orotate + 5-Phospho-alpha-D-ribose 1-diphosphate <=> Orotidine 5'-phosphate. Orotidine 5'-phosphate + Diphosphate <=> Orotate + 5-Phospho-alpha-D-ribose 1-diphosphate (R01870, EC 2.4.2.10). Catalysed by orotate phosphoribosyltransferase: pyrE (P8A20_19125).
  Orotidine 5'-phosphate => UMP. Orotidine 5'-phosphate <=> UMP + CO2 (R00965, EC 4.1.1.23). Catalysed by orotidine-5'-phosphate decarboxylase: pyrF (P8A20_31320).
  Uracil => UMP. UMP + Diphosphate <=> Uracil + 5-Phospho-alpha-D-ribose 1-diphosphate (R00966, EC 2.4.2.9). Catalysed by uracil phosphoribosyltransferase: upp (P8A20_17410); pyrimidine operon attenuation protein / uracil phosphoribosyltransferase: pyrR (P8A20_31285).
  UMP => Uridine. UMP + H2O <=> Uridine + Orthophosphate (R00963, EC 3.1.3.5). Catalysed by 5'-nucleotidase: P8A20_22830.
  Uracil <=> Pseudouridine 5'-phosphate. Uracil + D-Ribose 5-phosphate <=> Pseudouridine 5'-phosphate + H2O (R01055, EC 4.2.1.70). Catalysed by pseudouridylate synthase: P8A20_27885.
  dUMP => dUDP. ATP + dUMP <=> ADP + dUDP (R02098, EC 2.7.4.9). Catalysed by dTMP kinase: P8A20_16085.
  dUMP => Deoxyuridine. dUMP + H2O <=> Deoxyuridine + Orthophosphate (R02102, EC 3.1.3.5). Catalysed by 5'-nucleotidase: P8A20_22830.
  dTMP => Thymidine. dTMP + H2O <=> Thymidine + Orthophosphate (R01569, EC 3.1.3.5). Catalysed by 5'-nucleotidase: P8A20_22830.
  Cytosine => Uracil. Cytosine + H2O <=> Uracil + Ammonia (R00974, EC 3.5.4.1). Catalysed by cytosine/creatinine deaminase: P8A20_14675.
  CMP => Cytidine. CMP + H2O <=> Cytidine + Orthophosphate (R00511, EC 3.1.3.5). Catalysed by 5'-nucleotidase: P8A20_22830.
  CMP <=> CDP. ATP + CMP <=> ADP + CDP (R00512, EC 2.7.4.25). Catalysed by CMP/dCMP kinase: cmk (P8A20_29080).
  dCDP <=> dCTP. ATP + dCDP <=> ADP + dCTP (R02326, EC 2.7.4.6). Catalysed by nucleoside-diphosphate kinase: ndk.
  dCMP => Deoxycytidine. dCMP + H2O <=> Deoxycytidine + Orthophosphate (R01664, EC 3.1.3.5). Catalysed by 5'-nucleotidase: P8A20_22830.
  dCMP <=> dCDP. ATP + dCMP <=> ADP + dCDP (R01665, EC 2.7.4.25). Catalysed by CMP/dCMP kinase: cmk.
  2'-Deoxy-5-hydroxymethylcytidine-5'-diphosphate => 2'-Deoxy-5-hydroxymethylcytidine-5'-triphosphate. 2'-Deoxy-5-hydroxymethylcytidine-5'-diphosphate + ATP <=> 2'-Deoxy-5-hydroxymethylcytidine-5'-triphosphate + ADP (R00139, EC 2.7.4.6). Catalysed by nucleoside-diphosphate kinase: ndk.
  dCTP => dUTP. dCTP + H2O <=> dUTP + Ammonia (R02325, EC 3.5.4.13). Catalysed by dCTP deaminase: dcd (P8A20_19010).
  5-Methylcytosine => Thymine. 5-Methylcytosine + H2O <=> Thymine + Ammonia (R01411, EC 3.5.4.1). Catalysed by cytosine/creatinine deaminase: P8A20_14675.

## Modules complete in this genome
  Pyrimidine deoxyribonucleotide biosynthesis, UDP => dTTP (M00938)
